Organism: Brassica rapa
Source: MapMan bin assignment (PLAZA 5.0)

Genes assigned to this bin (1):
- BraA06t26367Z

MapMan bin: Protein modification > cysteine disulfide formation > mitochondrion > disulfide carrier protein (MIA40)
Identifier: 18.12.3.2
Parent bin: Protein modification > cysteine disulfide formation > mitochondrion
